XMP biosynthesis via salvage pathway in Ligilactobacillus ceti DSM 22408

Class: Purine metabolism. Proteins placed by automatic annotation (unreviewed entries).

Sub-pathway: XMP from xanthine
Step 1 of 1: xanthine phosphoribosyltransferase (EC 2.4.2.22). Genes: xpt (IV53_GL000203, A0A0R2KM65)
  XMP + diphosphate = xanthine + 5-phospho-alpha-D-ribose 1-diphosphate [RHEA:10800]
